Ribosome 30S subunit in Thermosulfidibacter takaii ABI70S6

Genome GCF_001547735.1 (Aquificota); 21 of 21 orthologous groups present.

- RpsA, Ribosomal protein S1 (COG0539): AXH83_RS08075 (WP_068550385.1, 558 aa)
- RpsB, Ribosomal protein S2 (COG0052): AXH83_RS08625 (WP_068550588.1, 275 aa)
- RpsC, Ribosomal protein S3 (COG0092): AXH83_RS07500 (WP_068550202.1, 222 aa)
- RpsD, Ribosomal protein S4 or related protein (COG0522): AXH83_RS07395 (WP_068550181.1, 207 aa)
- RpsE, Ribosomal protein S5 (COG0098): AXH83_RS07445 (WP_068550191.1, 174 aa)
- RpsF, Ribosomal protein S6 (COG0360): AXH83_RS08780 (WP_068550620.1, 108 aa)
- RpsG, Ribosomal protein S7 (COG0049): AXH83_RS07550 (WP_068550220.1, 156 aa)
- RpsH, Ribosomal protein S8 (COG0096): AXH83_RS07460 (WP_068550194.1, 130 aa)
- RpsI, Ribosomal protein S9 (COG0103): AXH83_RS00835 (WP_068548764.1, 130 aa)
- RpsJ, Ribosomal protein S10 (COG0051): AXH83_RS07535 (WP_068550213.1, 107 aa)
- RpsK, Ribosomal protein S11 (COG0100): AXH83_RS07400 (WP_068550182.1, 130 aa)
- RpsL, Ribosomal protein S12 (COG0048): AXH83_RS07555 (WP_068550222.1, 124 aa)
- RpsM, Ribosomal protein S13 (COG0099): AXH83_RS07405 (WP_068550183.1, 128 aa)
- RpsN, Ribosomal protein S14 (COG0199): AXH83_RS07465 (WP_068550195.1, 61 aa)
- RpsO, Ribosomal protein S15P/S13E (COG0184): AXH83_RS02305 (WP_068549178.1, 89 aa)
- RpsP, Ribosomal protein S16 (COG0228): AXH83_RS02015 (WP_083498565.1, 81 aa)
- RpsQ, Ribosomal protein S17 (COG0186): AXH83_RS07485 (WP_068550199.1, 93 aa)
- RpsR, Ribosomal protein S18 (COG0238): AXH83_RS08770 (WP_068550618.1, 76 aa)
- RpsS, Ribosomal protein S19 (COG0185): AXH83_RS07510 (WP_068550204.1, 94 aa)
- RpsT, Ribosomal protein S20 (COG0268): AXH83_RS06215 (WP_068549974.1, 93 aa)
- RpsU, Ribosomal protein S21 (COG0828): AXH83_RS08540 (WP_068550560.1, 72 aa)
